# Protein modification > targeting peptide maturation > endomembrane system > gamma secretase complex

Organism: Selaginella moellendorffii
Source: MapMan bin assignment (PLAZA 5.0)

Protein modification > targeting peptide maturation > endomembrane system > gamma secretase complex > catalytic component PS (1):
- SMO115G0288

Protein modification > targeting peptide maturation > endomembrane system > gamma secretase complex > component NCT (1):
- SMO115G0276

Protein modification > targeting peptide maturation > endomembrane system > gamma secretase complex > component PEN2 (1):
- SMO367G0154

Protein modification > targeting peptide maturation > endomembrane system > gamma secretase complex > component APH1 (1):
SMO174G0097

Identifier: 18.11.1.5
Parent bin: Protein modification > targeting peptide maturation > endomembrane system
Child terms with annotated genes: Protein modification > targeting peptide maturation > endomembrane system > gamma secretase complex > catalytic component PS (1); Protein modification > targeting peptide maturation > endomembrane system > gamma secretase complex > component NCT (1); Protein modification > targeting peptide maturation > endomembrane system > gamma secretase complex > component PEN2 (1); Protein modification > targeting peptide maturation > endomembrane system > gamma secretase complex > component APH1 (1)
